1-deoxy-D-xylulose 5-phosphate biosynthesis in Cephaloticoccus capnophilus

Class: Metabolic intermediate biosynthesis. Proteins placed by automatic annotation (unreviewed entries).

Sub-pathway: 1-deoxy-D-xylulose 5-phosphate from D-glyceraldehyde 3-phosphate and pyruvate
Step 1 of 1: 1-deoxy-D-xylulose-5-phosphate synthase (EC 2.2.1.7). Genes: dxs (AXK12_01620, A0A139SSX8)
  D-glyceraldehyde 3-phosphate + pyruvate + H(+) = 1-deoxy-D-xylulose 5-phosphate + CO2 [RHEA:12605]
